Organism: Cupriavidus plantarum. Proteins placed by automatic annotation (unreviewed entries).

Sub-pathway: iminoaspartate from L-aspartate (dehydrogenase route)
Step 1 of 1: aspartate dehydrogenase (EC 1.4.1.21). Genes: nadX (C7419_1011256, A0A316EXC2)
  L-aspartate + NAD(+) + H2O = oxaloacetate + NH4(+) + NADH + H(+) [RHEA:11788]
  L-aspartate + NADP(+) + H2O = oxaloacetate + NH4(+) + NADPH + H(+) [RHEA:11784]

Sub-pathway: iminoaspartate from L-aspartate (oxidase route)
Step 1 of 1: L-aspartate oxidase (EC 1.4.3.16). Genes: C7419_101233 (A0A316EYF4)
  L-aspartate + O2 = iminosuccinate + H2O2 [RHEA:25876]

Sub-pathway: nicotinate D-ribonucleotide from nicotinate
Step 1 of 1: nicotinate phosphoribosyltransferase (EC 6.3.4.21). Genes: pncB (C7419_101605, A0A316EZU1)
  5-phospho-alpha-D-ribose 1-diphosphate + nicotinate + ATP + H2O = nicotinate beta-D-ribonucleotide + ADP + phosphate + diphosphate [RHEA:36163]

Sub-pathway: quinolinate from L-kynurenine
Step 2 of 3: kynureninase (EC 3.7.1.3). Genes: kynU (C7419_1012121, A0A316F3Y9)
  L-kynurenine + H2O = anthranilate + L-alanine + H(+) [RHEA:16813]
  3-hydroxy-L-kynurenine + H2O = 3-hydroxyanthranilate + L-alanine + H(+) [RHEA:25143]

Sub-pathway: quinolinate from iminoaspartate
Step 1 of 1: quinolinate synthase (EC 2.5.1.72). Genes: nadA (C7419_101231, A0A316EUC9)
  iminosuccinate + dihydroxyacetone phosphate = quinolinate + phosphate + 2 H2O + H(+) [RHEA:25888]

Sub-pathway: nicotinate D-ribonucleotide from quinolinate
Step 1 of 1: nicotinate-nucleotide diphosphorylase (carboxylating) (EC 2.4.2.19). Genes: C7419_103124 (A0A316EP06), C7419_101232 (A0A316EY53)
  nicotinate beta-D-ribonucleotide + CO2 + diphosphate = quinolinate + 5-phospho-alpha-D-ribose 1-diphosphate + 2 H(+) [RHEA:12733]

Sub-pathway: deamido-NAD(+) from nicotinate D-ribonucleotide
Step 1 of 1: nicotinate-nucleotide adenylyltransferase (EC 2.7.7.18). Genes: nadD (C7419_101492, A0A316EVF5)
  nicotinate beta-D-ribonucleotide + ATP + H(+) = deamido-NAD(+) + diphosphate [RHEA:22860]

Sub-pathway: NAD(+) from deamido-NAD(+) (L-Gln route)
Step 1 of 1: NAD(+) synthase (glutamine-hydrolyzing) (EC 6.3.5.1). Genes: nadE (C7419_101386, A0A316FFU3)
  deamido-NAD(+) + L-glutamine + ATP + H2O = L-glutamate + AMP + diphosphate + NAD(+) + H(+) [RHEA:24384]

Pathway: NAD(+) biosynthesis (cofactor biosynthesis) in Cupriavidus plantarum.
